Organism: Bordetella pertussis Tohama I. Proteins placed by automatic annotation (unreviewed entries).

Member: 6-carboxytetrahydropterin synthase (EC 4.1.2.50). Genes: BP2660 (Q7VVJ7)
  7,8-dihydroneopterin 3'-triphosphate + H2O = 6-carboxy-5,6,7,8-tetrahydropterin + triphosphate + acetaldehyde + 2 H(+) [RHEA:27966]

Pathway: 7-cyano-7-deazaguanine biosynthesis (purine metabolism) in Bordetella pertussis Tohama I.
